Exchange/demand reaction in Bifidobacterium pullorum LMG 21816
Subsystem of AGORA2 Bifidobacterium pullorum LMG 21816, a genome-scale metabolic model of Bifidobacterium pullorum LMG 21816, version 2.01. It holds 124 reactions and 95 genes.

1. Demand for ATP, Cytosolic (DM_atp_c_)
   ATP + Water → ADP + proton + hydrogenphosphate  (cytosol)
   MetaNetX MNXR892

2. DNA replication (dreplication)
   → DNA replication  (cytosol)
   Genes: BPULL_RS05675 and BPULL_RS00485 and BPULL_RS04520 and unknown genes and BPULL_RS00785 and BPULL_RS00745 and BPULL_RS05975 and unknown gene and BPULL_RS08000 and unknown gene and BPULL_RS00100 and BPULL_RS07465 and BPULL_RS00480 and BPULL_RS07455 and BPULL_RS05690 and (BPULL_RS05665 or BPULL_RS00095) and unknown gene and BPULL_RS03800 and BPULL_RS05695 and unknown gene and BPULL_RS03505 and unknown gene

3. Protein biosynthesis (pbiosynthesis)
   → Protein biosynthesis  (cytosol)
   Genes: BPULL_RS06965 and BPULL_RS06635 and BPULL_RS07390 and BPULL_RS07195 and BPULL_RS06690 and BPULL_RS08310 and BPULL_RS04300 and BPULL_RS06125 and BPULL_RS06625 and BPULL_RS07065 and BPULL_RS06565 and BPULL_RS07110 and BPULL_RS03245 and BPULL_RS06580 and BPULL_RS07025 and BPULL_RS08480 and BPULL_RS08685 and BPULL_RS06590 and BPULL_RS06595 and unknown gene and BPULL_RS06295 and BPULL_RS06685 and BPULL_RS06845 and BPULL_RS06155 and BPULL_RS06570 and BPULL_RS04305 and unknown gene and BPULL_RS05980 and BPULL_RS06760 and BPULL_RS00460 and BPULL_RS05970 and BPULL_RS06640 and BPULL_RS00465 and BPULL_RS03490 and unknown gene and BPULL_RS06655 and BPULL_RS07295 and BPULL_RS03150 and BPULL_RS06850 and BPULL_RS03155 and BPULL_RS06610 and unknown gene and BPULL_RS06605 and BPULL_RS07070 and BPULL_RS06650 and BPULL_RS01570 and BPULL_RS06540 and BPULL_RS05385 and BPULL_RS06645 and BPULL_RS06120 and BPULL_RS02450 and unknown gene and BPULL_RS01785 and BPULL_RS02135 and BPULL_RS06535 and BPULL_RS05660 and BPULL_RS06520 and unknown gene and BPULL_RS03585 and unknown genes and BPULL_RS06560 and BPULL_RS07255 and BPULL_RS05985 and BPULL_RS04070 and BPULL_RS06115 and unknown gene and BPULL_RS06660 and BPULL_RS04230 and BPULL_RS07235 and BPULL_RS06530 and BPULL_RS06600 and BPULL_RS06575 and BPULL_RS07830 and BPULL_RS06615 and BPULL_RS06620 and BPULL_RS06585

4. RNA transcription (rtranscription)
   → RNA transcription  (cytosol)
   Genes: unknown gene and BPULL_RS07270 and unknown gene and BPULL_RS06525 and BPULL_RS07200 and BPULL_RS02750 and BPULL_RS09170 and BPULL_RS05605 and BPULL_RS02755 and unknown gene and BPULL_RS00740 and BPULL_RS02770 and BPULL_RS08135

Boundary reactions, cytosol, leaves the system: 2-(Hydroxymethyl)phenol; 5-deoxyribose.

Boundary reactions, cytosol, both ways: 4,5-dihydroxy-2,3-pentanedione; Produced biomass; Peptidoglycan polymer (n-1 subunits).

Boundary reactions, extracellular space, both ways: 1,2-Diacyl-sn-glycerol (dioctadecanoyl, n-C18:0); meso-2,6-Diaminoheptanedioate; L-cysteate(1-); Acetate; Acetaldehyde; Adenosine; L-alanine; L-alanyl-L-aspartate; L-alanyl-L-glutamine; L-alanyl-L-glutamate; L-alanylglycine; L-alanyl-L-histidine; L-alanyl-L-leucine; L-alanyl-L-threonine; Allantoin; L-arabinose; Arabinotriose; L-arginine; L-asparagine; Biotin; butanesulfonate; calcium(2+); Cadmium; L-cysteinylglycine; Chloride; Carbon dioxide; Co2+; cytosine; Cu2+; Dextrin; ethanesulfonate; Ethanol; Fe2+; Fe3+; Folate; Formate; D-Fructose; Fumarate; D-Galactose; D-Galactosamine; D-Glucosamine; D-glucose; L-glutamate; Glycyl-L-asparagine; Glycyl-L-aspartate; Glycerol; Gly-Cys; Glycyl-L-glutamine; Glycyl-L-glutamate; Glycylleucine; Glycyl-L-methionine; Glycylphenylalanine; Glycylproline; Glycyl-L-tyrosine; proton; Water; hexanesulfonate; Hg2+; L-histidine; Hypoxanthine; L-isoleucine; Chicory inulin; Isethionic acid; potassium; Kestose (2 fru, 1 glc inulin-type fructo-oligosaccharide); Kestopentaose (4 fru, 1 glc inulin-type fructo-oligosaccharide); Kestotetraose (3 fru, 1 glc inulin-type fructo-oligosaccharide); D-lactate; L-lactate; L-leucine; Maltose; Maltohexaose; maltotriose; D-Mannose; mannotriose (beta-1,4); Melibiose; L-methionyl-L-alanine; magnesium; Mn2+; 3-(n-Morpholino)Propanesulfonic Acid; Menaquinone 7; methanesulfonate; Sodium; Nicotinate; Ammonium; O2; Lead; L-phenylalanine; Protoheme; hydrogenphosphate; (R)-Pantothenate; Diphosphate; Putrescine; Raffinose; D-ribose; Riboflavin; Salicin; L-serine; Siroheme; sulfate; Spermidine; Succinate; Sucrose; sulfoacetate; Taurine; Thiamin; Trehalose; L-tryptophan; L-tyrosine; uracil; L-valine; Xanthine; aldehydo-D-xylose; Oat spelt xylan; Zinc.